Pathway: Proteasome - Sugiyamaella lignohabitans
KEGG pathway slb03050
Organism: Sugiyamaella lignohabitans (Eukaryotes > Fungi > Ascomycetes > Dipodascomycetes)
Derived from the reference map by orthology, which does not show that the pathway is active here.
Class: Genetic Information Processing > Folding, sorting and degradation

[Genes]
- RPN3 (AWJ20_713): proteasome regulatory particle lid subunit RPN3 [K03033]
- NAS2 (AWJ20_1230): Nas2p [K06693]
- RPN5 (AWJ20_2659): proteasome regulatory particle lid subunit RPN5 [K03035]
- RPN6 (AWJ20_880): proteasome regulatory particle lid subunit RPN6 [K03036]
- RPN7 (AWJ20_2589): proteasome regulatory particle lid subunit RPN7 [K03037]
- RPN8 (AWJ20_2629): proteasome regulatory particle lid subunit RPN8 [K03038]
- RPN9 (AWJ20_465): proteasome regulatory particle lid subunit RPN9 [K03039]
- RPN11 (AWJ20_4864): proteasome regulatory particle lid subunit RPN11 [K03030]
- RPN12 (AWJ20_1796): proteasome regulatory particle lid subunit RPN12 [K03031]
- RPN10 (AWJ20_241): proteasome regulatory particle base subunit RPN10 [K03029]
- RPN1 (AWJ20_14): proteasome regulatory particle base subunit RPN1 [K03028]
- RPN2 (AWJ20_3412): proteasome regulatory particle base subunit RPN2 [K03032]
- RPT1 (AWJ20_4701): proteasome regulatory particle base subunit RPT1 [K03061]
- RPT2 (AWJ20_3508): proteasome regulatory particle base subunit RPT2 [K03062]
- RPT6 (AWJ20_2555): proteasome regulatory particle base subunit RPT6 [K03066]
- RPT4 (AWJ20_1736): proteasome regulatory particle base subunit RPT4 [K03064]
- RPT5 (AWJ20_890): proteasome regulatory particle base subunit RPT5 [K03065]
- RPT3 (AWJ20_1177): proteasome regulatory particle base subunit RPT3 [K03063]
- BLM10 (AWJ20_5141): Blm10p [K06699]
- SCL1 (AWJ20_1640): proteasome core particle subunit alpha 1 [K02730; EC 3.4.25.1]
- PRE8 (AWJ20_5066): proteasome core particle subunit alpha 2 [K02726; EC 3.4.25.1]
- PRE9 (AWJ20_1990): proteasome core particle subunit alpha 3 [K02728; EC 3.4.25.1]
- PRE6 (AWJ20_5100): proteasome core particle subunit alpha 4 [K02731; EC 3.4.25.1]
- PRE5 (AWJ20_3751): proteasome core particle subunit alpha 6 [K02725; EC 3.4.25.1]
- PUP1 (AWJ20_676): proteasome core particle subunit beta 2 [K02739; EC 3.4.25.1]
- PUP3 (AWJ20_101): proteasome core particle subunit beta 3 [K02735; EC 3.4.25.1]
- PRE1 (AWJ20_778): proteasome core particle subunit beta 4 [K02734; EC 3.4.25.1]
- PRE2 (AWJ20_400): proteasome core particle subunit beta 5 [K02737; EC 3.4.25.1]
- PRE7 (AWJ20_3204): proteasome core particle subunit beta 6 [K02732; EC 3.4.25.1]
- PRE4 (AWJ20_843): proteasome core particle subunit beta 7 [K02736; EC 3.4.25.1]
- UMP1 (AWJ20_4871): Ump1p [K11599]
